Lanosterol biosynthesis in Gigaspora margarita

Class: Terpene metabolism. Proteins placed by automatic annotation (unreviewed entries).

Sub-pathway: lanosterol from farnesyl diphosphate
Step 1 of 3: squalene synthase (EC 2.5.1.21). Genes: F8M41_019112 (A0A8H4EKT5)
  2 (2E,6E)-farnesyl diphosphate + NADPH + H(+) = squalene + 2 diphosphate + NADP(+) [RHEA:32295]
  2 (2E,6E)-farnesyl diphosphate + NADH + H(+) = squalene + 2 diphosphate + NAD(+) [RHEA:32299]
Step 2 of 3: squalene monooxygenase (EC 1.14.14.17). Genes: F8M41_006392 (A0A8H3X790), F8M41_005018 (A0A8H4A675)
  squalene + reduced [NADPH--hemoprotein reductase] + O2 = (S)-2,3-epoxysqualene + oxidized [NADPH--hemoprotein reductase] + H2O + H(+) [RHEA:25282]
